Non-phosphorylated Entner-Doudoroff pathway in Venatoribacter cucullus ASxL5

Genome GCF_016132445.1 (Gammaproteobacteria); 3 of 11 orthologous groups present.

- Gld, Glucose 1-dehydrogenase (COG2303; EC 1.1.5.9): GJQ55_RS12680 (WP_228345332.1, 543 aa)
  a quinone + D-glucose = D-glucono-1,5-lactone + a quinol
- CutA, Glyceraldehyde dehydrogenase large chain (COG1529; EC 1.2.99.8): GJQ55_RS10935 (WP_228345002.1, 744 aa)
  D-glyceraldehyde + A + H2O = (R)-glycerate + AH2 + H(+)
- CutC, Glyceraldehyde dehydrogenase small chain (COG2080; EC 1.2.99.8): GJQ55_RS10930 (WP_228345001.1, 172 aa)
  D-glyceraldehyde + A + H2O = (R)-glycerate + AH2 + H(+)
Not found in this genome: Gdh (COG1063), Gnl (COG3386), GntK (COG3265), GntF (COG1070), Gad (COG4948), CutB (COG1319), GckA (COG2379), GarK (COG1929)
